# Porphyrin metabolism - Utexia brackfieldae
KEGG pathway ubr00860
Organism: Utexia brackfieldae (Prokaryotes > Bacteria > other Gammaproteobacteria > Utexia)
Derived from the reference map by orthology, which does not show that the pathway is active here.
Only part of this genome's gene assignments is listed here.
Class: Metabolism > Metabolism of cofactors and vitamins

Heme biosynthesis, plants and bacteria, glutamate => heme (module M00121, complete in this genome)
(1) L-Glutamate => L-Glutamyl-tRNA(Glu). tRNA(Glu) + L-Glutamate + ATP <=> L-Glutamyl-tRNA(Glu) + Diphosphate + AMP (R05578, EC 6.1.1.17). Catalysed by glutamyl-tRNA synthetase: gltX (RHO15_02330).
(2) L-Glutamyl-tRNA(Glu) => (S)-4-Amino-5-oxopentanoate. L-Glutamyl-tRNA(Glu) + NADPH + H+ <=> (S)-4-Amino-5-oxopentanoate + tRNA(Glu) + NADP+ (R04109, EC 1.2.1.70). Catalysed by glutamyl-tRNA reductase: hemA (RHO15_06870).
(3) (S)-4-Amino-5-oxopentanoate => 5-Aminolevulinate. 5-Aminolevulinate <=> (S)-4-Amino-5-oxopentanoate (R02272, EC 5.4.3.8). Catalysed by glutamate-1-semialdehyde 2,1-aminomutase: hemL (RHO15_06110).
(4) 5-Aminolevulinate => Porphobilinogen. 2 5-Aminolevulinate <=> Porphobilinogen + 2 H2O (R00036, EC 4.2.1.24). Catalysed by porphobilinogen synthase: hemB (RHO15_00220).
(5) Porphobilinogen => Hydroxymethylbilane. 4 Porphobilinogen + H2O <=> Hydroxymethylbilane + 4 Ammonia (R00084, EC 2.5.1.61). Catalysed by hydroxymethylbilane synthase: hemC (RHO15_05620).
(6) Hydroxymethylbilane => Uroporphyrinogen III. Reaction R03165.
(7) Uroporphyrinogen III => Coproporphyrinogen III. Uroporphyrinogen III <=> Coproporphyrinogen III + 4 CO2 (R03197, EC 4.1.1.37). Catalysed by uroporphyrinogen decarboxylase: hemE (RHO15_02270).
(8) Coproporphyrinogen III => Protoporphyrinogen IX. Coproporphyrinogen III + 2 S-Adenosyl-L-methionine <=> Protoporphyrinogen IX + 2 CO2 + 2 L-Methionine + 2 5'-Deoxyadenosine (R06895, EC 1.3.98.3). Catalysed by oxygen-independent coproporphyrinogen III oxidase: hemN (RHO15_05320).
(9) Protoporphyrinogen IX => Protoporphyrin. Protoporphyrinogen IX + 3 Quinone <=> Protoporphyrin + 3 Hydroquinone (R09489, EC 1.3.5.3). Catalysed by menaquinone-dependent protoporphyrinogen oxidase: hemG (RHO15_02630).
(10) Protoporphyrin => Heme. Protoporphyrin + Fe2+ <=> Heme + 2 H+ (R00310, EC 4.98.1.1). Catalysed by protoporphyrin/coproporphyrin ferrochelatase: hemH (RHO15_10505).

Siroheme biosynthesis, glutamyl-tRNA => siroheme (module M00846, partly present)
(1) L-Glutamyl-tRNA(Glu) => (S)-4-Amino-5-oxopentanoate. Reaction R04109 (hemA), as in step 2 of module M00121.
(2) (S)-4-Amino-5-oxopentanoate => 5-Aminolevulinate. Reaction R02272 (hemL), as in step 3 of module M00121.
(3) 5-Aminolevulinate => Porphobilinogen. Reaction R00036 (hemB), as in step 4 of module M00121.
(4) Porphobilinogen => Hydroxymethylbilane. Reaction R00084 (hemC), as in step 5 of module M00121.
(5) Hydroxymethylbilane => Uroporphyrinogen III. Reaction R03165.
(6) Uroporphyrinogen III => Precorrin 2. 2 S-Adenosyl-L-methionine + Uroporphyrinogen III <=> 2 S-Adenosyl-L-homocysteine + Precorrin 2 (R03194, EC 2.1.1.107). Catalysed by uroporphyrin-III C-methyltransferase / precorrin-2 dehydrogenase / sirohydrochlorin ferrochelatase: cysG (RHO15_00655).
(7) Precorrin 2 => Sirohydrochlorin. Precorrin 2 + NAD+ <=> Sirohydrochlorin + NADH + H+ (R03947, EC 1.3.1.76). Catalysed by uroporphyrin-III C-methyltransferase / precorrin-2 dehydrogenase / sirohydrochlorin ferrochelatase: cysG.
(8) Sirohydrochlorin => Siroheme. Siroheme + 2 H+ <=> Fe2+ + Sirohydrochlorin (R02864, EC 4.99.1.4). Catalysed by uroporphyrin-III C-methyltransferase / precorrin-2 dehydrogenase / sirohydrochlorin ferrochelatase: cysG.

Further reactions
* Cob(II)yrinate a,c diamide => Adenosyl cobyrinate a,c diamide. 2 ATP + 2 Cob(II)yrinate a,c diamide + [Reduced NADPH---hemoprotein reductase] <=> 2 Triphosphate + 2 Adenosyl cobyrinate a,c diamide + [Oxidized NADPH---hemoprotein reductase] (R12184, EC 2.5.1.17). Catalysed by cob(I)alamin adenosyltransferase: cobO (RHO15_09895).
* Coproporphyrin III => Fe-coproporphyrin III. Fe-coproporphyrin III + 2 H+ <=> Coproporphyrin III + Fe2+ (R11329, EC 4.99.1.9). Catalysed by protoporphyrin/coproporphyrin ferrochelatase: hemH.
* Cob(I)yrinate a,c diamide => Adenosyl cobyrinate a,c diamide. Cob(I)yrinate a,c diamide + ATP <=> Adenosyl cobyrinate a,c diamide + Triphosphate (R05220, EC 2.5.1.17). Catalysed by cob(I)alamin adenosyltransferase: cobO.
* Uroporphyrinogen I => Coproporphyrinogen I. Uroporphyrinogen I <=> Coproporphyrinogen I + 4 CO2 (R04972, EC 4.1.1.37). Catalysed by uroporphyrinogen decarboxylase: hemE.
* Cob(I)alamin => Cobamide coenzyme. ATP + Cob(I)alamin <=> Triphosphate + Cobamide coenzyme (R01492, EC 2.5.1.17). Catalysed by cob(I)alamin adenosyltransferase: cobO.
* Cobinamide => Adenosyl cobinamide. ATP + Cobinamide <=> Triphosphate + Adenosyl cobinamide (R07268, EC 2.5.1.17). Catalysed by cob(I)alamin adenosyltransferase: cobO.

Modules complete in this genome
* Heme biosynthesis, plants and bacteria, glutamate => heme (M00121)
